IMP biosynthesis via de novo pathway in Vibrio sagamiensis NBRC 104589

Class: Purine metabolism. Proteins placed by automatic annotation (unreviewed entries).

Sub-pathway: IMP from 5-formamido-1-(5-phospho-D-ribosyl)imidazole-4-carboxamide
Step 1 of 1: IMP cyclohydrolase (EC 3.5.4.10); phosphoribosylaminoimidazolecarboxamide formyltransferase (EC 2.1.2.3). Genes: purH (VSA01S_33630, A0A511QIY3)
  IMP + H2O = 5-formamido-1-(5-phospho-D-ribosyl)imidazole-4-carboxamide [RHEA:18445]
  (6R)-10-formyltetrahydrofolate + 5-amino-1-(5-phospho-beta-D-ribosyl)imidazole-4-carboxamide = 5-formamido-1-(5-phospho-D-ribosyl)imidazole-4-carboxamide + (6S)-5,6,7,8-tetrahydrofolate [RHEA:22192]

Sub-pathway: N(1)-(5-phospho-D-ribosyl)glycinamide from 5-phospho-alpha-D-ribose 1-diphosphate
Step 1 of 2: amidophosphoribosyltransferase (EC 2.4.2.14). Genes: purF (VSA01S_05030, A0A511QAR5)
  5-phospho-beta-D-ribosylamine + L-glutamate + diphosphate = 5-phospho-alpha-D-ribose 1-diphosphate + L-glutamine + H2O [RHEA:14905]
Step 2 of 2: phosphoribosylamine--glycine ligase (EC 6.3.4.13). Genes: purD (VSA01S_33620, A0A511QIU9)
  5-phospho-beta-D-ribosylamine + glycine + ATP = N(1)-(5-phospho-beta-D-ribosyl)glycinamide + ADP + phosphate + H(+) [RHEA:17453]

Sub-pathway: N(2)-formyl-N(1)-(5-phospho-D-ribosyl)glycinamide from N(1)-(5-phospho-D-ribosyl)glycinamide (10-formyl THF route)
Step 1 of 1: phosphoribosylglycinamide formyltransferase 1 (EC 2.1.2.2). Genes: purN (VSA01S_02150, A0A511Q9X7)
  N(1)-(5-phospho-beta-D-ribosyl)glycinamide + (6R)-10-formyltetrahydrofolate = N(2)-formyl-N(1)-(5-phospho-beta-D-ribosyl)glycinamide + (6S)-5,6,7,8-tetrahydrofolate + H(+) [RHEA:15053]

Sub-pathway: N(2)-formyl-N(1)-(5-phospho-D-ribosyl)glycinamide from N(1)-(5-phospho-D-ribosyl)glycinamide (formate route)
Step 1 of 1: phosphoribosylglycinamide formyltransferase 2 (EC 6.3.1.21). Genes: purT (VSA01S_16170, A0A511QDX3)
  N(1)-(5-phospho-beta-D-ribosyl)glycinamide + formate + ATP = N(2)-formyl-N(1)-(5-phospho-beta-D-ribosyl)glycinamide + ADP + phosphate + H(+) [RHEA:24829]

Sub-pathway: 5-amino-1-(5-phospho-D-ribosyl)imidazole from N(2)-formyl-N(1)-(5-phospho-D-ribosyl)glycinamide
Step 1 of 2: phosphoribosylformylglycinamidine synthase (EC 6.3.5.3). Genes: purL (VSA01S_17470, A0A511QEB2)
  N(2)-formyl-N(1)-(5-phospho-beta-D-ribosyl)glycinamide + L-glutamine + ATP + H2O = 2-formamido-N(1)-(5-O-phospho-beta-D-ribosyl)acetamidine + L-glutamate + ADP + phosphate + H(+) [RHEA:17129]
Step 2 of 2: phosphoribosylformylglycinamidine cyclo-ligase (EC 6.3.3.1). Genes: purM (VSA01S_02160, A0A511QA02)
  2-formamido-N(1)-(5-O-phospho-beta-D-ribosyl)acetamidine + ATP = 5-amino-1-(5-phospho-beta-D-ribosyl)imidazole + ADP + phosphate + H(+) [RHEA:23032]

Sub-pathway: 5-amino-1-(5-phospho-D-ribosyl)imidazole-4-carboxylate from 5-amino-1-(5-phospho-D-ribosyl)imidazole (N5-CAIR route)
Step 1 of 2: 5-(carboxyamino)imidazole ribonucleotide synthase (EC 6.3.4.18). Genes: purK (VSA01S_23680, A0A511QGI0)
  5-amino-1-(5-phospho-beta-D-ribosyl)imidazole + hydrogencarbonate + ATP = 5-carboxyamino-1-(5-phospho-D-ribosyl)imidazole + ADP + phosphate + 2 H(+) [RHEA:19317]
Step 2 of 2: 5-(carboxyamino)imidazole ribonucleotide mutase (EC 5.4.99.18). Genes: purE (VSA01S_23670, A0A511QG31)
  5-carboxyamino-1-(5-phospho-D-ribosyl)imidazole + H(+) = 5-amino-1-(5-phospho-D-ribosyl)imidazole-4-carboxylate [RHEA:13193]

Sub-pathway: 5-amino-1-(5-phospho-D-ribosyl)imidazole-4-carboxamide from 5-amino-1-(5-phospho-D-ribosyl)imidazole-4-carboxylate
Step 1 of 2: phosphoribosylaminoimidazolesuccinocarboxamide synthase (EC 6.3.2.6). Genes: purC (VSA01S_16620, A0A511QE21)
  5-amino-1-(5-phospho-D-ribosyl)imidazole-4-carboxylate + L-aspartate + ATP = (2S)-2-[5-amino-1-(5-phospho-beta-D-ribosyl)imidazole-4-carboxamido]succinate + ADP + phosphate + 2 H(+) [RHEA:22628]
Step 2 of 2: adenylosuccinate lyase (EC 4.3.2.2). Genes: VSA01S_32400 (A0A511QII5)
  N(6)-(1,2-dicarboxyethyl)-AMP = fumarate + AMP [RHEA:16853]
  (2S)-2-[5-amino-1-(5-phospho-beta-D-ribosyl)imidazole-4-carboxamido]succinate = 5-amino-1-(5-phospho-beta-D-ribosyl)imidazole-4-carboxamide + fumarate [RHEA:23920]

Sub-pathway: formate from 10-formyl-5,6,7,8-tetrahydrofolate
Step 1 of 1: formyltetrahydrofolate deformylase (EC 3.5.1.10). Genes: purU (VSA01S_08730, A0A511QBT4)
  (6R)-10-formyltetrahydrofolate + H2O = (6S)-5,6,7,8-tetrahydrofolate + formate + H(+) [RHEA:19833]
